Methylglyoxal Metabolism in Beggiatoa alba B18LD
Subsystem of EMBL GEMs Beggiatoa alba B18LD, a genome-scale metabolic model of Beggiatoa alba B18LD. It holds 4 reactions and 3 genes.
The model file names no subsystems; reactions are grouped by the subsystem or pathway that their identifiers have in BiGG, VMH, KEGG or MetaCyc, so a group may be only a fragment of its pathway.

- Dihydroxyacetone phosphate -> Methylglyoxal + Phosphate in the cytosol. Methylglyoxal synthase (EC 4.2.3.3), spontaneous (no gene).
- H+ + Methylglyoxal + Nicotinamide adenine dinucleotide phosphate - reduced -> L-Lactaldehyde + Nicotinamide adenine dinucleotide phosphate in the cytosol. L-Lactaldehyde:NADP+ 1-oxidoreductase (EC 1.2.1.49), no gene assigned.
- Reduced glutathione + Methylglyoxal -> (R)-S-Lactoylglutathione in the cytosol. Lactoylglutathione lyase (EC 4.4.1.5), encoded by WP_002692360.1.
- H2O + (R)-S-Lactoylglutathione -> Reduced glutathione + H+ + D-Lactate in the cytosol. Hydroxyacylglutathione hydrolase (EC 3.1.2.6), encoded by WP_002682604.1 or WP_002690320.1.